Organism: Oryza sativa Kitaake
Source: MapMan bin assignment (PLAZA 5.0)

Genes assigned to this bin (1):
- OsKitaake08g052800

MapMan bin: Vesicle trafficking > post-Golgi trafficking > vesicle tethering > HOPS/CORVET tethering complexes > component VPS18
Identifier: 22.3.4.9.3
Parent bin: Vesicle trafficking > post-Golgi trafficking > vesicle tethering > HOPS/CORVET tethering complexes
